allantoin degradation to ureidoglycolate I (urea producing)

Organism: Zea mays Tzi8
Source: MaizeGDB_E2P2_Tzi8 E2P2 pathway table (computationally predicted pathway/genome database)

Identifier: PWY-5697
Pathway class: Allantoin Degradation
Evidence in the reference record: computational

Summary (from the reference record of this pathway):
Many organisms that degrade (S)-(+)-allantoin do so with the concomitant production of urea. There are two steps in which urea can form during allantoin degradation, and the first of them is the conversion of allantoate to (S)-ureidoglycolate (other organisms can perform this conversion with production of ammonia, see allantoin degradation to ureidoglycolate II (ammonia producing)). The enzyme responsible for this reaction is allantoicase, also known as allantoate amidinohydrolase. The urea that is formed is usually broken down to ammonia, either directly, by the enzyme urease, or in two steps, via the intermediate urea-1-carboxylate (see Urea Degradation).

Reactions in order:
1. (S)-(+)-allantoin + H2O => H+ + allantoate (EC 3.5.2.5; ALLANTOINASE-RXN)
   enzyme: allantoinase, encoded by Zm00042ab454910
2. H2O + allantoate => (S)-ureidoglycolate + urea (EC 3.5.3.4; ALLANTOICASE-RXN)
   no enzyme is linked to this step in the database

Genes (1): Zm00042ab454910
